One subsystem of AGORA2 Cutibacterium acnes PA 12 1 L1, a genome-scale metabolic model of Cutibacterium acnes PA 12 1 L1, version 2.01: 5 reactions and 5 genes.

- Water + Lactose -> D-Galactose + D-glucose in the cytosol. b-galactosidase (EC 3.2.1.23), encoded by Cutibacterium_acnes_PA_12_1_L1__.RAST.CDS.1746.
- ATP + D-Galactose -> ADP + D-galactopyranose 1-phosphate + proton in the cytosol. Galactokinase (EC 2.7.1.6), encoded by Cutibacterium_acnes_PA_12_1_L1__.RAST.CDS.2353 or Cutibacterium_acnes_PA_12_1_L1__.RAST.CDS.2246.
- D-galactopyranose 1-phosphate + UDPglucose <-> D-Glucose 1-phosphate + UDP-D-galactose(2-) in the cytosol. UDPglucose-Hexose-1-Phosphate Uridylyltransferase (EC 2.7.7.12), no gene assigned.
- D-Glucose 1-phosphate + proton + UTP <-> Diphosphate + UDPglucose in the cytosol. UTP-Glucose-1-Phosphate Uridylyltransferase (EC 2.7.7.9), encoded by Cutibacterium_acnes_PA_12_1_L1__.RAST.CDS.515.
- UDPglucose <-> UDP-D-galactose(2-) in the cytosol. UDPglucose 4-Epimerase (EC 5.1.3.2), encoded by Cutibacterium_acnes_PA_12_1_L1__.RAST.CDS.74.

Genes: Cutibacterium_acnes_PA_12_1_L1__.RAST.CDS.2353, Cutibacterium_acnes_PA_12_1_L1__.RAST.CDS.2246, Cutibacterium_acnes_PA_12_1_L1__.RAST.CDS.515, Cutibacterium_acnes_PA_12_1_L1__.RAST.CDS.1746, Cutibacterium_acnes_PA_12_1_L1__.RAST.CDS.74

Subsystem: Galactose metabolism